# Cell cycle organisation > DNA replication > elongation > DNA polymerase alpha complex > primase component POLA4

Organism: Amborella trichopoda
Source: MapMan bin assignment (PLAZA 5.0)

Genes assigned to this bin (1):
- ATR0320G020

Identifier: 13.2.3.1.4
Parent bin: Cell cycle organisation > DNA replication > elongation > DNA polymerase alpha complex
